L-methionine biosynthesis via salvage pathway in Hasllibacter halocynthiae

Class: Amino-acid biosynthesis. Proteins placed by automatic annotation (unreviewed entries).

Sub-pathway: S-methyl-5-thio-alpha-D-ribose 1-phosphate from S-methyl-5'-thioadenosine (phosphorylase route)
Step 1 of 1: S-methyl-5'-thioadenosine phosphorylase (EC 2.4.2.28). Genes: mtnP (BCF33_0008, A0A2T0X640)
  S-methyl-5'-thioadenosine + phosphate = 5-(methylsulfanyl)-alpha-D-ribose 1-phosphate + adenine [RHEA:11852]
